A KEGG organism pathway
Organism: Paenarthrobacter ureafaciens (Prokaryotes > Bacteria > Actinomycetota > Paenarthrobacter)
Genes are placed on KEGG's reference pathway by orthology. The organism may not use every step.

Reactions:
L-Aspartate => 4-Phospho-L-aspartate. ATP + L-Aspartate <=> ADP + 4-Phospho-L-aspartate (R00480, EC 2.7.2.4). Catalysed by aspartate kinase: FV140_03170.
Sulfate => Adenylyl sulfate. ATP + Sulfate <=> Diphosphate + Adenylyl sulfate (R00529, EC 2.7.7.4). Catalysed by sulfate adenylyltransferase subunit 1: FV140_16720; sulfate adenylyltransferase subunit 2: cysD (FV140_16725).
Pyruvate + L-Aspartate 4-semialdehyde => (2S,4S)-4-Hydroxy-2,3,4,5-tetrahydrodipicolinate. L-Aspartate 4-semialdehyde + Pyruvate <=> (2S,4S)-4-Hydroxy-2,3,4,5-tetrahydrodipicolinate + H2O (R10147, EC 4.3.3.7). Catalysed by 4-hydroxy-tetrahydrodipicolinate synthase: FV140_03845, FV140_05580, dapA (FV140_07755), FV140_20585.
(2S,4S)-4-Hydroxy-2,3,4,5-tetrahydrodipicolinate => 2,3,4,5-Tetrahydrodipicolinate. 2,3,4,5-Tetrahydrodipicolinate + NAD+ + H2O <=> (2S,4S)-4-Hydroxy-2,3,4,5-tetrahydrodipicolinate + NADH + H+ (R04198, EC 1.17.1.8). Catalysed by 4-hydroxy-tetrahydrodipicolinate reductase: FV140_07735.
(2S,4S)-4-Hydroxy-2,3,4,5-tetrahydrodipicolinate => 2,3,4,5-Tetrahydrodipicolinate. 2,3,4,5-Tetrahydrodipicolinate + NADP+ + H2O <=> (2S,4S)-4-Hydroxy-2,3,4,5-tetrahydrodipicolinate + NADPH + H+ (R04199, EC 1.17.1.8). Catalysed by 4-hydroxy-tetrahydrodipicolinate reductase: FV140_07735.

Other genes on the map:
asd (FV140_16310): aspartate-semialdehyde dehydrogenase [K00133; EC 1.2.1.11]

Name of this pathway: Monobactam biosynthesis - Paenarthrobacter ureafaciens
KEGG pathway pue00261
Class: Metabolism > Biosynthesis of other secondary metabolites
